Lipopolysaccharide biosynthesis - Tardibacter chloracetimidivorans
KEGG pathway sphj00540
Organism: Tardibacter chloracetimidivorans (Prokaryotes > Bacteria > Alphaproteobacteria > Tardibacter)
The steps and any description are KEGG's general ones. This genome's genes are matched to them by orthology.
Class: Metabolism > Glycan biosynthesis and metabolism

[Reactions]
Lipid IVB => Deacyl-lipid IVB. Lipid IVB + H2O <=> Deacyl-lipid IVB + (R)-3-Hydroxymyristic acid (R12198, EC 3.1.1.-). Catalysed by lipid A 3-O-deacylase: BSL82_12330.
2,3,2'3'-Tetrakis(3-hydroxytetradecanoyl)-D-glucosaminyl-1,6-beta-D-glucosamine 1,4'-bisphosphate => Deacyl-lipid IVA. 2,3,2'3'-Tetrakis(3-hydroxytetradecanoyl)-D-glucosaminyl-1,6-beta-D-glucosamine 1,4'-bisphosphate + H2O <=> Deacyl-lipid IVA + (R)-3-Hydroxymyristic acid (R12199, EC 3.1.1.-). Catalysed by lipid A 3-O-deacylase: BSL82_12330.
